# Polycyclic aromatic hydrocarbon degradation - Actinoallomurus sp. NBC_01490
KEGG pathway actq00624
Organism: Actinoallomurus sp. NBC_01490 (Prokaryotes > Bacteria > Actinomycetota > Actinoallomurus)
Projected from a reference pathway through KEGG orthologs, so not all of it need apply to this organism.
Class: Metabolism > Xenobiotics biodegradation and metabolism

Reactions
Phthalate => cis-4,5-Dihydroxycyclohexa-1(6),2-diene-1,2-dicarboxylate. Phthalate + Oxygen + NADH + H+ <=> cis-4,5-Dihydroxycyclohexa-1(6),2-diene-1,2-dicarboxylate + NAD+ (R03630, EC 1.14.12.7). Catalysed by phthalate 4,5-dioxygenase: OG417_26300.
4,5-Dihydroxyphthalate => 3,4-Dihydroxybenzoate. 4,5-Dihydroxyphthalate <=> 3,4-Dihydroxybenzoate + CO2 (R01635, EC 4.1.1.55). Catalysed by 4,5-dihydroxyphthalate decarboxylase: OG417_26265.
3,4-Dihydroxyphthalate => 3,4-Dihydroxybenzoate. 3,4-Dihydroxyphthalate <=> 3,4-Dihydroxybenzoate + CO2 (R01634, EC 4.1.1.69). Catalysed by 3,4-dihydroxyphthalate decarboxylase: OG417_26320, OG417_26445.
3,4-Dihydroxybenzoate => 3-Carboxy-cis,cis-muconate. 3,4-Dihydroxybenzoate + Oxygen <=> 3-Carboxy-cis,cis-muconate (R01631, EC 1.13.11.3). Catalysed by protocatechuate 3,4-dioxygenase, alpha subunit: pcaG (OG417_36160); protocatechuate 3,4-dioxygenase, beta subunit: pcaH (OG417_36165).
4-Hydroxyphthalate => 3-Hydroxybenzoate. 4-Hydroxyphthalate <=> 3-Hydroxybenzoate + CO2 (R05375, EC 4.1.1.55). Catalysed by 4,5-dihydroxyphthalate decarboxylase: OG417_26265.
Phenanthrene-3,4-diol => 2-Hydroxy-2H-benzo[h]chromene-2-carboxylate. Phenanthrene-3,4-diol + Oxygen <=> 2-Hydroxy-2H-benzo[h]chromene-2-carboxylate (R05650, EC 1.13.11.-). Catalysed by extradiol dioxygenase: OG417_51270.
2-Carboxybenzaldehyde => Phthalate. 2-Carboxybenzaldehyde + NAD+ + H2O <=> Phthalate + NADH + H+ (R05643, EC 1.2.1.78). Catalysed by 2-formylbenzoate dehydrogenase: OG417_26405.
